# Multi-process regulation > Programmed Cell Death (PCD) system > vacuole-mediated cell death > cysteine proteinase (VPE)

Organism: Magnolia biondii
Source: MapMan bin assignment (PLAZA 5.0)

Genes assigned to this bin (3):
- MBI01_g16585_MAGBIO
- MBI04_g06211_MAGBIO
- MBI12_g24112_MAGBIO

Identifier: 27.2.4.1
Parent bin: Multi-process regulation > Programmed Cell Death (PCD) system > vacuole-mediated cell death
